UDP-N-acetyl-alpha-D-glucosamine biosynthesis in Candidatus Wolbachia massiliensis

Class: Nucleotide-sugar biosynthesis. Proteins placed by automatic annotation (unreviewed entries).

Sub-pathway: UDP-N-acetyl-alpha-D-glucosamine from N-acetyl-alpha-D-glucosamine 1-phosphate
Step 1 of 1: UDP-N-acetylglucosamine diphosphorylase (EC 2.7.7.23); glucosamine-1-phosphate N-acetyltransferase (EC 2.3.1.157). Genes: glmU (ID128_01475, A0A7M3U2B1)
  N-acetyl-alpha-D-glucosamine 1-phosphate + UTP + H(+) = UDP-N-acetyl-alpha-D-glucosamine + diphosphate [RHEA:13509]
  alpha-D-glucosamine 1-phosphate + acetyl-CoA = N-acetyl-alpha-D-glucosamine 1-phosphate + CoA + H(+) [RHEA:13725]
